Organism: Manihot esculenta
Source: PlantRegMap
Method: promoter scan with the factor's binding motif, no further support

Genes with the motif in their promoter (382):
Manes.14G098800, Manes.02G103300, Manes.13G093800, Manes.02G198600, Manes.12G036800, Manes.10G045400, Manes.03G103700, Manes.05G105400, Manes.10G150000, Manes.15G131200, Manes.08G092000, Manes.14G139100, Manes.05G109700, Manes.13G070000, Manes.08G166900, Manes.09G099800, Manes.14G000900, Manes.18G101500, Manes.11G132300, Manes.10G133900, Manes.09G106900, Manes.S013500, Manes.10G013000, Manes.01G070500, Manes.17G079500,
Manes.15G162000, Manes.10G019100, Manes.08G143800, Manes.01G022100, Manes.06G161200, Manes.12G003100, Manes.S008700, Manes.02G221300, Manes.18G047700, Manes.14G042000, Manes.11G130800, Manes.05G163400, Manes.15G051900, Manes.09G105000, Manes.04G104700, Manes.03G102800, Manes.09G171500, Manes.03G073400, Manes.09G182900, Manes.07G101400, Manes.17G110000, Manes.17G108600, Manes.13G127300, Manes.06G069000, Manes.15G111600,
Manes.02G115300, Manes.08G065600, Manes.07G131500, Manes.11G040700, Manes.18G056200, Manes.05G009000, Manes.07G085500, Manes.06G166800, Manes.07G008500, Manes.08G095400, Manes.11G093000, Manes.06G066000, Manes.03G206600, Manes.16G061000, Manes.13G087200, Manes.04G136000, Manes.15G157800, Manes.01G118000, Manes.14G067800, Manes.15G148100, Manes.07G114100, Manes.S056800, Manes.18G086700, Manes.06G140500, Manes.02G069700,
Manes.17G079600, Manes.14G029200, Manes.12G004400, Manes.16G111200, Manes.15G044200, Manes.17G028000, Manes.06G163900, Manes.02G117100, Manes.02G049300, Manes.09G161700, Manes.16G014700, Manes.10G093500, Manes.16G074400, Manes.14G046100, Manes.11G098400, Manes.16G083700, Manes.02G187000, Manes.16G007800, Manes.05G162700, Manes.16G027900, Manes.12G028900, Manes.01G118700, Manes.01G103100, Manes.08G160000, Manes.03G102600,
Manes.01G100000, Manes.11G003700, Manes.01G170600, Manes.09G166400, Manes.04G011900, Manes.17G070600, Manes.07G106200, Manes.15G113800, Manes.12G116600, Manes.15G082800, Manes.17G079300, Manes.02G189400, Manes.16G066300, Manes.08G004900, Manes.09G010100, Manes.03G046500, Manes.06G038700, Manes.09G180400, Manes.08G017800, Manes.17G033600, Manes.02G014500, Manes.08G152100, Manes.16G026000, Manes.03G008700, Manes.10G057900,
Manes.01G207700, Manes.S000700, Manes.05G015700, Manes.16G075700, Manes.14G119400, Manes.03G123100, Manes.03G121200, Manes.02G220900, Manes.08G165400, Manes.02G193200, Manes.18G015300, Manes.13G080600, Manes.07G034100, Manes.06G004600, Manes.07G041600, Manes.04G149200, Manes.03G136700, Manes.10G122600, Manes.06G008600, Manes.S037300, Manes.16G027600, Manes.04G013300, Manes.15G191300, Manes.03G025500, Manes.06G136900,
Manes.15G136500, Manes.14G070600, Manes.04G145400, Manes.18G141400, Manes.S038100, Manes.15G002900, Manes.03G146800, Manes.05G107000, Manes.10G064400, Manes.08G132900, Manes.07G067000, Manes.15G109800, Manes.07G076500, Manes.05G134000, Manes.04G154700, Manes.05G208000, Manes.08G166500, Manes.13G136600, Manes.17G079200, Manes.08G001600, Manes.18G077200, Manes.13G110800, Manes.17G011500, Manes.11G073900, Manes.15G143600,
Manes.03G090000, Manes.10G106100, Manes.18G048900, Manes.07G013900, Manes.01G043200, Manes.S080400, Manes.S038300, Manes.06G042800, Manes.14G046600, Manes.07G007300, Manes.01G151100, Manes.08G020700, Manes.05G006300, Manes.12G155000, Manes.01G036900, Manes.03G144500, Manes.13G041400, Manes.01G042700, Manes.S038200, Manes.11G037600, Manes.13G150200, Manes.09G090800, Manes.11G019000, Manes.01G066200, Manes.01G152700,
Manes.S080700, Manes.05G037600, Manes.18G121500, Manes.09G131900, Manes.02G207900, Manes.09G049600, Manes.S020100, Manes.14G129700, Manes.18G008900, Manes.S048400, Manes.05G008900, Manes.01G076000, Manes.04G164000, Manes.10G130100, Manes.13G122800, Manes.S090100, Manes.05G034300, Manes.11G062800, Manes.15G178000, Manes.02G216300, Manes.12G024800, Manes.14G044500, Manes.08G010600, Manes.15G156400, Manes.07G026900,
Manes.17G073500, Manes.04G122400, Manes.03G179800, Manes.06G004300, Manes.09G183300, Manes.15G067400, Manes.11G056800, Manes.13G050800, Manes.17G118000, Manes.10G100200, Manes.10G117200, Manes.10G013600, Manes.06G061400, Manes.02G173900, Manes.17G028100, Manes.14G037200, Manes.17G105500, Manes.09G064600, Manes.03G182600, Manes.17G079000, Manes.02G131800, Manes.13G069200, Manes.03G166400, Manes.15G068900, Manes.05G161700,
Manes.S030400, Manes.05G193800, Manes.12G001400, Manes.S106500, Manes.05G128200, Manes.S089300, Manes.04G076800, Manes.15G086300, Manes.01G036200, Manes.01G051000, Manes.10G126800, Manes.01G036800, Manes.05G171400, Manes.04G001400, Manes.10G068200, Manes.01G041700, Manes.04G110000, Manes.15G131100, Manes.13G152500, Manes.08G021500, Manes.05G167500, Manes.11G042500, Manes.04G109800, Manes.01G094400, Manes.10G088300,
Manes.17G003000, Manes.17G074800, Manes.03G058300, Manes.11G097200, Manes.10G019000, Manes.05G116000, Manes.13G114300, Manes.02G046000, Manes.07G094500, Manes.02G083700, Manes.09G009900, Manes.05G047900, Manes.10G091700, Manes.04G057600, Manes.02G085100, Manes.S038600, Manes.15G171100, Manes.06G051000, Manes.02G103200, Manes.06G040300, Manes.04G044100, Manes.14G059300, Manes.11G096600, Manes.10G037300, Manes.02G129800,
Manes.14G112700, Manes.08G061500, Manes.11G000600, Manes.11G068900, Manes.12G139200, Manes.04G014500, Manes.13G024800, Manes.01G064200, Manes.13G070400, Manes.03G173200, Manes.03G136600, Manes.05G167700, Manes.16G007100, Manes.03G085600, Manes.S079300, Manes.05G094700, Manes.02G172800, Manes.13G149500, Manes.02G019200, Manes.04G141700, Manes.06G042000, Manes.11G051400, Manes.15G081500, Manes.02G120000, Manes.08G006400,
Manes.14G077300, Manes.11G075000, Manes.04G005800, Manes.14G070200, Manes.13G046900, Manes.16G102400, Manes.07G049800, Manes.18G118900, Manes.18G094000, Manes.06G112500, Manes.09G120100, Manes.02G130100, Manes.17G046200, Manes.14G087800, Manes.15G025100, Manes.02G122700, Manes.13G050900, Manes.17G106900, Manes.13G024900, Manes.14G008000, Manes.05G071700, Manes.08G117300, Manes.02G054400, Manes.09G040000, Manes.08G148400,
Manes.12G046100, Manes.03G105800, Manes.10G071500, Manes.11G107100, Manes.08G135900, Manes.16G027500, Manes.05G073600, Manes.04G020700, Manes.07G036400, Manes.16G109200, Manes.05G149500, Manes.04G116500, Manes.06G045200, Manes.06G093700, Manes.14G115100, Manes.S009600, Manes.11G105200, Manes.15G154100, Manes.04G067700, Manes.02G032700, Manes.15G148000, Manes.01G115100, Manes.15G102500, Manes.11G053000, Manes.02G225400,
Manes.09G097400, Manes.03G147300, Manes.13G141400, Manes.01G140800, Manes.18G095000, Manes.18G077100, Manes.10G083500

Regulon: Manes.01G123100 targets
